Ubiquinone biosynthesis in Alteromonas macleodii ATCC 27126

Genome GCF_000172635.2 (Gammaproteobacteria); 8 of 9 orthologous groups present.

- UbiC, Chorismate lyase (COG3161; EC 4.1.3.40): MASE_RS00340 (WP_041693341.1, 189 aa)
- UbiA, 4-hydroxybenzoate polyprenyltransferase (COG0382; EC 2.5.1.39): MASE_RS00345 (WP_014947771.1, 285 aa)
- UbiD, 3-polyprenyl-4-hydroxybenzoate decarboxylase catalytic subunit (COG0043; EC 4.1.1.98): MASE_RS16945 (WP_014950926.1, 488 aa)
- UbiX, 3-polyprenyl-4-hydroxybenzoate decarboxylase partner subunit (COG0163; EC 2.5.1.129): MASE_RS00795 (WP_014947858.1, 210 aa)
- UbiH, 2-polyprenyl-6-methoxyphenol hydroxylase (COG0654; EC 1.14.13.240): MASE_RS06735 (WP_014948995.1, 399 aa), MASE_RS13300 (WP_014950263.1, 500 aa), MASE_RS13870 (WP_014950375.1, 390 aa), MASE_RS13875 (WP_014950376.1, 448 aa), MASE_RS19620 (WP_014951434.1, 501 aa)
- AarF, Probable protein kinase of UbiI (COG0661): MASE_RS17010 (WP_014950939.1, 542 aa), MASE_RS19555 (WP_014951421.1, 455 aa)
- UbiG, 2-polyprenyl-6-hydroxyphenol methylase (COG2227; EC 2.1.1.222): MASE_RS00065 (WP_014947720.1, 233 aa), MASE_RS09230 (WP_014949471.1, 248 aa), MASE_RS10135 (WP_014949647.1, 234 aa), MASE_RS17745 (WP_014951081.1, 250 aa), MASE_RS20130 (WP_232362789.1, 347 aa)
- COQ7, Demethoxyubiquinone hydroxylase (COG2941; EC 1.14.99.60): MASE_RS08225 (WP_014949273.1, 192 aa)
Not found in this genome: COQ4 (COG5031)
